# protein > synthesis > ribosomal protein > eukaryotic > 60S subunit > L13;protein

Organism: Chlamydomonas reinhardtii
Source: MapMan bin assignment (MapMan 3, JGI v5.5)

protein > synthesis > ribosomal protein > eukaryotic > 60S subunit > L13;protein > synthesis (1):
- CHLRE_09g405200v5 (uncharacterized protein)

Parent bin: protein > synthesis > ribosomal protein > eukaryotic > 60S subunit
Child terms with annotated genes: protein > synthesis > ribosomal protein > eukaryotic > 60S subunit > L13;protein > synthesis (1)
